Glyoxylate cycle in Saccharopolyspora shandongensis

Class: Carbohydrate metabolism. Proteins placed by automatic annotation (unreviewed entries).

Sub-pathway: (S)-malate from isocitrate
Step 2 of 2: malate synthase (EC 2.3.3.9). Genes: SAMN05216215_101166 (A0A1H3BUV4)
  glyoxylate + acetyl-CoA + H2O = (S)-malate + CoA + H(+) [RHEA:18181]
